L-tyrosine biosynthesis in Neurospora tetrasperma FGSC 2508

Class: Amino-acid biosynthesis. Proteins placed by automatic annotation (unreviewed entries).

Sub-pathway: (4-hydroxyphenyl)pyruvate from prephenate (NADP(+) route)
Step 1 of 1: prephenate dehydrogenase (NADP(+)) (EC 1.3.1.13). Genes: NEUTE1DRAFT_63778 (F8MK45)
  prephenate + NADP(+) = 3-(4-hydroxyphenyl)pyruvate + CO2 + NADPH [RHEA:21640]
